A KEGG organism pathway
Organism: Leptospira gorisiae (Prokaryotes > Bacteria > Spirochaetota > Leptospira)
The steps and any description are KEGG's general ones. This genome's genes are matched to them by orthology.
Only part of this genome's gene assignments is listed here.

## Reaction sequence 1
1. L-Serine <=> O-Acetyl-L-serine. L-Serine + Acetyl-CoA <=> O-Acetyl-L-serine + CoA (R00586, EC 2.3.1.30). Catalysed by serine O-acetyltransferase: cysE (AB3N59_00270).
2. O-Acetyl-L-serine + Hydrogen sulfide => L-Cysteine. O-Acetyl-L-serine + Hydrogen sulfide <=> L-Cysteine + Acetate (R00897, EC 2.5.1.47). Catalysed by cysteine synthase: AB3N59_07145, AB3N59_08680.

## Reaction sequence 2 (genes listed for only part of it)
1. L-Methionine => S-Adenosyl-L-methionine. Orthophosphate + Diphosphate + S-Adenosyl-L-methionine <=> ATP + L-Methionine + H2O (R00177, EC 2.5.1.6). Catalysed by S-adenosylmethionine synthetase: metK (AB3N59_11280).
2. S-Adenosyl-L-methionine => S-Adenosyl-L-homocysteine. Reaction R04858.
3. S-Adenosyl-L-homocysteine => L-Homocysteine. S-Adenosyl-L-homocysteine + H2O <=> Adenosine + L-Homocysteine (R00192, EC 3.13.2.1). Catalysed by adenosylhomocysteinase: ahcY (AB3N59_19255).
4. L-Serine + L-Homocysteine => L-Cystathionine. Reaction R01290.

## Further reactions
  S-Adenosyl-L-methionine => S-Adenosylmethioninamine. S-Adenosyl-L-methionine + H+ <=> S-Adenosylmethioninamine + CO2 (R00178, EC 4.1.1.50). Catalysed by S-adenosylmethionine decarboxylase: speD (AB3N59_18410).
  5'-Methylthioadenosine => S-Methyl-5-thio-D-ribose 1-phosphate. 5'-Methylthioadenosine + Orthophosphate <=> Adenine + S-Methyl-5-thio-D-ribose 1-phosphate (R01402, EC 2.4.2.28). Catalysed by 5'-methylthioadenosine phosphorylase: mtnP (AB3N59_17740).
  S-Methyl-5-thio-D-ribose 1-phosphate <=> S-Methyl-5-thio-D-ribulose 1-phosphate (R04420, EC 5.3.1.23). Catalysed by methylthioribose-1-phosphate isomerase: mtnA (AB3N59_11595).
  S-Methyl-5-thio-D-ribulose 1-phosphate => 2,3-Diketo-5-methylthiopentyl-1-phosphate. S-Methyl-5-thio-D-ribulose 1-phosphate <=> 2,3-Diketo-5-methylthiopentyl-1-phosphate + H2O (R07392, EC 4.2.1.109). Catalysed by methylthioribulose-1-phosphate dehydratase: mtnB (AB3N59_18520).
  2,3-Diketo-5-methylthiopentyl-1-phosphate => 1,2-Dihydroxy-5-(methylthio)pent-1-en-3-one. 2,3-Diketo-5-methylthiopentyl-1-phosphate + H2O <=> 1,2-Dihydroxy-5-(methylthio)pent-1-en-3-one + Orthophosphate (R07395, EC 3.1.3.77). Catalysed by enolase-phosphatase E1: mtnC (AB3N59_14180).
  4-Phospho-L-aspartate => L-Aspartate 4-semialdehyde. L-Aspartate 4-semialdehyde + Orthophosphate + NADP+ <=> 4-Phospho-L-aspartate + NADPH + H+ (R02291, EC 1.2.1.11). Catalysed by aspartate-semialdehyde dehydrogenase: asd (AB3N59_18230).
  L-Homoserine => O-Phospho-L-homoserine. ATP + L-Homoserine <=> ADP + O-Phospho-L-homoserine (R01771, EC 2.7.1.39). Catalysed by homoserine kinase: thrB (AB3N59_08855).
  L-Homocysteine => L-Methionine. 5-Methyltetrahydrofolate + L-Homocysteine <=> Tetrahydrofolate + L-Methionine (R00946, EC 2.1.1.13). Catalysed by 5-methyltetrahydrofolate--homocysteine methyltransferase: metH (AB3N59_19245).
  L-Cystathionine <=> L-Cysteine. L-Cystathionine + H2O <=> L-Cysteine + Ammonia + 2-Oxobutanoate (R01001, EC 4.4.1.1). Catalysed by cystathionine gamma-lyase: AB3N59_14780.
  (S)-2-Aminobutanoate => gamma-L-Glutamyl-L-2-aminobutyrate. ATP + L-Glutamate + (S)-2-Aminobutanoate <=> ADP + Orthophosphate + gamma-L-Glutamyl-L-2-aminobutyrate (R10993, EC 6.3.2.2). Catalysed by glutamate---cysteine ligase: gshA (AB3N59_08730).
  L-Cysteine <=> Pyruvate. L-Cysteine + H2O <=> Hydrogen sulfide + Pyruvate + Ammonia (R00782, EC 4.4.1.1). Catalysed by cystathionine gamma-lyase: AB3N59_14780.
  3-Sulfino-L-alanine => 3-Sulfinylpyruvate. 3-Sulfino-L-alanine + 2-Oxoglutarate <=> 3-Sulfinylpyruvate + L-Glutamate (R02619, EC 2.6.1.1). Catalysed by aspartate aminotransferase: AB3N59_08835.
  L-Cysteine <=> Mercaptopyruvate. L-Cysteine + 2-Oxoglutarate <=> Mercaptopyruvate + Glutamate (R00896, EC 2.6.1.1). Catalysed by aspartate aminotransferase: AB3N59_08835.
  L-Cysteate <=> 3-Sulfopyruvate. L-Cysteate + 2-Oxoglutarate <=> 3-Sulfopyruvate + L-Glutamate (R02433, EC 2.6.1.1). Catalysed by aspartate aminotransferase: AB3N59_08835.
  L-Cystine => Thiocysteine. L-Cystine + H2O <=> Pyruvate + Ammonia + Thiocysteine (R02408, EC 4.4.1.1). Catalysed by cystathionine gamma-lyase: AB3N59_14780.
  3-Phosphonooxypyruvate <=> 3-Phospho-D-glycerate. 3-Phospho-D-glycerate + NAD+ <=> 3-Phosphonooxypyruvate + NADH + H+ (R01513, EC 1.1.1.95). Catalysed by D-3-phosphoglycerate dehydrogenase / 2-oxoglutarate reductase: serA (AB3N59_10470).
  O-Phospho-L-serine => L-Cysteine. O-Phospho-L-serine + Hydrogen sulfide <=> L-Cysteine + Orthophosphate (R07274, EC 2.5.1.47). Catalysed by cysteine synthase: AB3N59_07145, AB3N59_08680.

The pathway described above: Cysteine and methionine metabolism - Leptospira gorisiae
KEGG pathway lgor00270
Class: Metabolism > Amino acid metabolism

## Modules complete in this genome
  Cysteine biosynthesis, serine => cysteine (M00021)
